LPS core biosynthesis in Zobellella taiwanensis

Class: Bacterial outer membrane biogenesis. Proteins placed by automatic annotation (unreviewed entries).

Member: lipid IVA 3-deoxy-D-manno-octulosonic acid transferase (EC 2.4.99.12). Genes: C7I36_08985 (A0A2P7QXV1)
  lipid IVA (E. coli) + CMP-3-deoxy-beta-D-manno-octulosonate = alpha-Kdo-(2->6)-lipid IVA (E. coli) + CMP + H(+) [RHEA:28066]
Member: 3-deoxy-D-manno-octulosonic acid kinase (EC 2.7.1.166). Genes: kdkA (C7I36_08980, A0A2P7QXU7)
  an alpha-Kdo-(2->6)-lipid IVA + ATP = a 4-O-phospho-alpha-Kdo-(2->6)-lipid IVA + ADP + H(+) [RHEA:74271]
